Organism: Rostratula benghalensis. Proteins placed by automatic annotation (unreviewed entries).

Sub-pathway: UDP-alpha-D-xylose from UDP-alpha-D-glucuronate
Step 1 of 1: UDP-glucuronate decarboxylase (EC 4.1.1.35). Genes: Uxs1 (ROSBEN_R14236, A0A7L0D011)
  UDP-alpha-D-glucuronate + H(+) = UDP-alpha-D-xylose + CO2 [RHEA:23916]

Pathway: UDP-alpha-D-xylose biosynthesis (nucleotide-sugar biosynthesis) in Rostratula benghalensis.
